A KEGG organism pathway
Organism: Laribacter hongkongensis (Prokaryotes > Bacteria > Betaproteobacteria > Laribacter)
The steps and any description are KEGG's general ones. This genome's genes are matched to them by orthology.
Only part of this genome's gene assignments is listed here.

Reaction sequence 1 (genes listed for only part of it):
Step 1: L-Valine <=> 3-Methyl-2-oxobutanoic acid. L-Valine + 2-Oxoglutarate <=> 3-Methyl-2-oxobutanoic acid + L-Glutamate (R01214, EC 2.6.1.42). Catalysed by branched-chain amino acid aminotransferase: ilvE (LHK_02145).
Step 2: 3-Methyl-2-oxobutanoic acid => 2-Dehydropantoate. 5,10-Methylenetetrahydrofolate + 3-Methyl-2-oxobutanoic acid + H2O <=> Tetrahydrofolate + 2-Dehydropantoate (R01226, EC 2.1.2.11). Catalysed by 3-methyl-2-oxobutanoate hydroxymethyltransferase: panB (LHK_01398).
Step 3: 2-Dehydropantoate <=> (R)-Pantoate. Reaction R02472.
Step 4: New starting compound: L-Aspartate => beta-Alanine. L-Aspartate <=> beta-Alanine + CO2 (R00489, EC 4.1.1.11). Catalysed by aspartate 1-decarboxylase: panD (LHK_01400).
Step 5: (R)-Pantoate + beta-Alanine => Pantothenate. ATP + (R)-Pantoate + beta-Alanine <=> AMP + Diphosphate + Pantothenate (R02473, EC 6.3.2.1). Catalysed by pantoate--beta-alanine ligase: panC (LHK_01399).

Further reactions:
- D-4'-Phosphopantothenate => (R)-4'-Phosphopantothenoyl-L-cysteine. CTP + D-4'-Phosphopantothenate + L-Cysteine <=> CMP + Diphosphate + (R)-4'-Phosphopantothenoyl-L-cysteine (R04231, EC 6.3.2.5). Catalysed by phosphopantothenoylcysteine decarboxylase / phosphopantothenate---cysteine ligase: dfp (LHK_01909).
- (R)-4'-Phosphopantothenoyl-L-cysteine => Pantetheine 4'-phosphate. (R)-4'-Phosphopantothenoyl-L-cysteine <=> Pantetheine 4'-phosphate + CO2 (R03269, EC 4.1.1.36). Catalysed by phosphopantothenoylcysteine decarboxylase / phosphopantothenate---cysteine ligase: dfp.
- Pantothenate => D-4'-Phosphopantothenate. ATP + Pantothenate <=> ADP + D-4'-Phosphopantothenate (R03018, EC 2.7.1.33). Catalysed by type III pantothenate kinase: LHK_03253.
- Dephospho-CoA => CoA. ATP + Dephospho-CoA <=> ADP + CoA (R00130, EC 2.7.1.24). Catalysed by dephospho-CoA kinase: coaE (LHK_00664).
- CoA + Apo-[acyl-carrier protein] => Acyl-carrier protein + Adenosine 3',5'-bisphosphate. CoA + Apo-[acyl-carrier protein] <=> Adenosine 3',5'-bisphosphate + Acyl-carrier protein (R01625, EC 2.7.8.7). Catalysed by holo-[acyl-carrier protein] synthase: acpS (LHK_01469).
- Pyruvate => (S)-2-Acetolactate. (S)-2-Acetolactate + CO2 <=> 2 Pyruvate (R00226, EC 2.2.1.6). Catalysed by acetolactate synthase I/II/III large subunit: ilvI (LHK_00156); acetolactate synthase I/III small subunit: ilvH (LHK_00157).
- (S)-2-Acetolactate => (R)-2,3-Dihydroxy-3-methylbutanoate. (R)-2,3-Dihydroxy-3-methylbutanoate + NADP+ <=> (S)-2-Acetolactate + NADPH + H+ (R04439, EC 1.1.1.86). Catalysed by ketol-acid reductoisomerase: ilvC (LHK_00158).
- (R)-2,3-Dihydroxy-3-methylbutanoate => 3-Methyl-2-oxobutanoic acid. (R)-2,3-Dihydroxy-3-methylbutanoate <=> 3-Methyl-2-oxobutanoic acid + H2O (R04441, EC 4.2.1.9). Catalysed by dihydroxy-acid dehydratase: ilvD (LHK_02244).
- Pantetheine => Pantetheine 4'-phosphate. ATP + Pantetheine <=> ADP + Pantetheine 4'-phosphate (R02971, EC 2.7.1.33). Catalysed by type III pantothenate kinase: LHK_03253.
- N-((R)-Pantothenoyl)-L-cysteine => (R)-4'-Phosphopantothenoyl-L-cysteine. ATP + N-((R)-Pantothenoyl)-L-cysteine <=> ADP + (R)-4'-Phosphopantothenoyl-L-cysteine (R04391, EC 2.7.1.33). Catalysed by type III pantothenate kinase: LHK_03253.

Name of this pathway: Pantothenate and CoA biosynthesis - Laribacter hongkongensis
KEGG pathway lhk00770
Class: Metabolism > Metabolism of cofactors and vitamins

Modules complete in this genome:
- Valine/isoleucine biosynthesis, pyruvate => valine / 2-oxobutanoate => isoleucine (M00019)
